Oxidative phosphorylation - Yersinia frederiksenii
KEGG pathway yfr00190
Organism: Yersinia frederiksenii (Prokaryotes > Bacteria > Enterobacteria > Yersinia)
Derived from the reference map by orthology, which does not show that the pathway is active here.
Class: Metabolism > Energy metabolism

Reactions
* Succinate + Quinone => Fumarate + Hydroquinone. Quinone + Succinate <=> Hydroquinone + Fumarate (R02164, EC 1.3.5.1). Catalysed by succinate dehydrogenase flavoprotein subunit: sdhA (AW19_513); succinate dehydrogenase iron-sulfur subunit: sdhB (AW19_514); succinate dehydrogenase cytochrome b subunit: sdhC (AW19_511); succinate dehydrogenase membrane anchor subunit: sdhD (AW19_512); succinate dehydrogenase flavoprotein subunit: frdA (AW19_3738); succinate dehydrogenase iron-sulfur subunit: frdB (AW19_3737); succinate dehydrogenase subunit C: frdC (AW19_3736); succinate dehydrogenase subunit D: frdD (AW19_3735).
* Ubiquinone + NADH + H+ => Ubiquinol + NAD+. Ubiquinone + NADH + H+ + 4 H+ <=> Ubiquinol + NAD+ + 4 H+ (R11945, EC 7.1.1.2). Catalysed by NADH-quinone oxidoreductase subunit A: AW19_1861; NADH-quinone oxidoreductase subunit B: nuoB (AW19_1860); NADH-quinone oxidoreductase subunit E: nuoE (AW19_1858); NADH-quinone oxidoreductase subunit F: nuoF (AW19_1857); NADH-quinone oxidoreductase subunit G: nuoG (AW19_1856); NADH-quinone oxidoreductase subunit H: nuoH (AW19_1855); NADH-quinone oxidoreductase subunit I: AW19_1854; NADH-quinone oxidoreductase subunit J: nuoJ (AW19_1853); NADH-quinone oxidoreductase subunit K: nuoK (AW19_1852); NADH-quinone oxidoreductase subunit L: nuoL (AW19_1851); NADH-quinone oxidoreductase subunit M: nuoM (AW19_1850); NADH-quinone oxidoreductase subunit N: nuoN (AW19_1849); NADH-quinone oxidoreductase subunit C/D: nuoC (AW19_1859).

Other genes on the map
* ndh (AW19_1563): NADH dehydrogenase [K03885; EC 1.6.5.9]
* cyoE (AW19_2110): protoheme IX farnesyltransferase [K02257; EC 2.5.1.141]
* cyoD (AW19_2109): cytochrome o ubiquinol oxidase subunit IV [K02300]
* cyoC (AW19_2108): cytochrome o ubiquinol oxidase, subunit III [K02299]
* cyoB (AW19_2107): cytochrome o ubiquinol oxidase, subunit I [K02298; EC 7.1.1.3]
* cyoA (AW19_2106): ubiquinol oxidase, subunit II [K02297; EC 7.1.1.3]
* cydA (AW19_520): cytochrome d ubiquinol oxidase subunit 1 [K00425; EC 7.1.1.7]
* AW19_979: bacterial Cytochrome Ubiquinol Oxidase family protein [K00425; EC 7.1.1.7]
* cydB (AW19_521): cytochrome d ubiquinol oxidase, subunit II [K00426; EC 7.1.1.7]
* cydB (AW19_978): cytochrome d ubiquinol oxidase, subunit II [K00426; EC 7.1.1.7]
* AW19_522: cyd operon protein YbgT [K00424; EC 7.1.1.7]
* atpA (AW19_3262): ATP synthase F1, alpha subunit [K02111; EC 7.1.2.2, 7.2.2.1]
* atpD (AW19_3264): ATP synthase F1, beta subunit [K02112; EC 7.1.2.2, 7.2.2.1]
* atpG (AW19_3263): ATP synthase F1, gamma subunit [K02115]
* atpH (AW19_3261): ATP synthase F1, delta subunit [K02113]
* atpC (AW19_3265): ATP synthase F1, epsilon subunit [K02114]
* atpB (AW19_3258): ATP synthase F0, A subunit [K02108]
* atpF (AW19_3260): ATP synthase F0, B subunit [K02109]
* atpE (AW19_3259): ATP synthase F0, C subunit [K02110]
* ppa (AW19_3783): inorganic pyrophosphatase [K01507; EC 3.6.1.1]
* ppk1 (AW19_303): polyphosphate kinase 1 [K00937; EC 2.7.4.1]

Modules complete in this genome
* Fumarate reductase, prokaryotes (M00150)
* Cytochrome bd ubiquinol oxidase (M00153)
* NADH:quinone oxidoreductase, prokaryotes (M00144)
* Succinate dehydrogenase, prokaryotes (M00149)
* Cytochrome o ubiquinol oxidase (M00417)
* F-type ATPase, prokaryotes and chloroplasts (M00157)
